A KEGG organism pathway
Organism: Vibrio navarrensis (Prokaryotes > Bacteria > other Gammaproteobacteria > Vibrio)
Projected from a reference pathway through KEGG orthologs, so not all of it need apply to this organism.
Only part of this genome's gene assignments is listed here.

[Reactions]
- 1D-myo-Inositol 3-phosphate => myo-Inositol. 1D-myo-Inositol 3-phosphate + H2O <=> myo-Inositol + Orthophosphate (R01187, EC 3.1.3.25). Catalysed by myo-inositol-1(or 4)-monophosphatase: suhB (IF132_12270).
- Inositol 1-phosphate => myo-Inositol. Inositol 1-phosphate + H2O <=> myo-Inositol + Orthophosphate (R01185, EC 3.1.3.25). Catalysed by myo-inositol-1(or 4)-monophosphatase: suhB.
- Glycerone phosphate => D-Glyceraldehyde 3-phosphate. D-Glyceraldehyde 3-phosphate <=> Glycerone phosphate (R01015, EC 5.3.1.1). Catalysed by triosephosphate isomerase (TIM): tpiA (IF132_13870).
- myo-Inositol 4-phosphate => myo-Inositol. myo-Inositol 4-phosphate + H2O <=> myo-Inositol + Orthophosphate (R01186, EC 3.1.3.25). Catalysed by myo-inositol-1(or 4)-monophosphatase: suhB.

This pathway is Inositol phosphate metabolism - Vibrio navarrensis.
KEGG pathway vnv00562
Class: Metabolism > Carbohydrate metabolism
